Hydrogen sulfide biosynthesis in Geobacillus zalihae

Class: Sulfur metabolism. Proteins placed by automatic annotation (unreviewed entries).

Sub-pathway: sulfite from sulfate
Step 1 of 3: sulfate adenylyltransferase (EC 2.7.7.4). Genes: sat (IC807_15755, A0A1V9C4N6)
  sulfate + ATP + H(+) = adenosine 5'-phosphosulfate + diphosphate [RHEA:18133]
Step 2 of 3: adenylyl-sulfate kinase (EC 2.7.1.25). Genes: cysC (IC807_15750, A0A1V9C4U8)
  adenosine 5'-phosphosulfate + ATP = 3'-phosphoadenylyl sulfate + ADP + H(+) [RHEA:24152]

Sub-pathway: hydrogen sulfide from sulfite (NADPH route)
Step 1 of 1: assimilatory sulfite reductase (NADPH) (EC 1.8.1.2). Genes: cysI (IC807_02860, A0A7H1RWK1)
  hydrogen sulfide + 3 NADP(+) + 3 H2O = sulfite + 3 NADPH + 4 H(+) [RHEA:13801]
